Pathway: Carbon fixation in photosynthetic organisms - Marinomonas arctica
KEGG pathway mard00710
Organism: Marinomonas arctica (Prokaryotes > Bacteria > other Gammaproteobacteria > Marinomonas)
Derived from the reference map by orthology, which does not show that the pathway is active here.
Class: Metabolism > Energy metabolism

## Reductive pentose phosphate cycle (Calvin cycle) (module M00165, partly present)
(1) CO2 + D-Ribulose 1,5-bisphosphate => 3-Phospho-D-glycerate. Reaction R00024. No gene is listed for this step.
(2) 3-Phospho-D-glycerate => 3-Phospho-D-glyceroyl phosphate. ATP + 3-Phospho-D-glycerate <=> ADP + 3-Phospho-D-glyceroyl phosphate (R01512, EC 2.7.2.3). Catalysed by phosphoglycerate kinase: IBG28_20235.
(3) 3-Phospho-D-glyceroyl phosphate => D-Glyceraldehyde 3-phosphate. D-Glyceraldehyde 3-phosphate + Orthophosphate + NAD+ <=> 3-Phospho-D-glyceroyl phosphate + NADH + H+ (R01061, EC 1.2.1.12). Catalysed by glyceraldehyde 3-phosphate dehydrogenase (phosphorylating): IBG28_02865, gap (IBG28_04200).
(4) D-Glyceraldehyde 3-phosphate <=> Glycerone phosphate (R01015, EC 5.3.1.1). Catalysed by triosephosphate isomerase (TIM): IBG28_15970.
(5) D-Glyceraldehyde 3-phosphate + Glycerone phosphate => D-Fructose 1,6-bisphosphate. D-Fructose 1,6-bisphosphate <=> Glycerone phosphate + D-Glyceraldehyde 3-phosphate (R01068, EC 4.1.2.13). Catalysed by fructose-bisphosphate aldolase, class II: IBG28_20230.
(6) D-Fructose 1,6-bisphosphate => D-Fructose 6-phosphate. D-Fructose 1,6-bisphosphate + H2O <=> D-Fructose 6-phosphate + Orthophosphate (R00762, EC 3.1.3.11). Catalysed by fructose-1,6-bisphosphatase I: IBG28_19540.
(7) D-Fructose 6-phosphate + D-Glyceraldehyde 3-phosphate <=> D-Erythrose 4-phosphate + D-Xylulose 5-phosphate (R01067, EC 2.2.1.1). Catalysed by transketolase: tkt (IBG28_20245).
(8) D-Erythrose 4-phosphate + Glycerone phosphate => Sedoheptulose 1,7-bisphosphate. Sedoheptulose 1,7-bisphosphate <=> Glycerone phosphate + D-Erythrose 4-phosphate (R01829, EC 4.1.2.13). Catalysed by fructose-bisphosphate aldolase, class II: IBG28_20230.
(9) From the product of step 7: D-Erythrose 4-phosphate + D-Fructose 6-phosphate => Sedoheptulose 7-phosphate + D-Glyceraldehyde 3-phosphate. Sedoheptulose 7-phosphate + D-Glyceraldehyde 3-phosphate <=> D-Erythrose 4-phosphate + D-Fructose 6-phosphate (R08575, EC 2.2.1.2). Catalysed by transaldolase: tal (IBG28_11390).
(10) From the product of step 8: Sedoheptulose 1,7-bisphosphate => Sedoheptulose 7-phosphate. Reaction R01845. No gene is listed for this step.
(11) Sedoheptulose 7-phosphate + D-Glyceraldehyde 3-phosphate <=> D-Ribose 5-phosphate + D-Xylulose 5-phosphate (R01641, EC 2.2.1.1). Catalysed by transketolase: tkt.
(12) D-Ribose 5-phosphate <=> D-Ribulose 5-phosphate (R01056, EC 5.3.1.6). Catalysed by ribose 5-phosphate isomerase A: rpiA (IBG28_19530).
(13) From the product of step 11: D-Xylulose 5-phosphate => D-Ribulose 5-phosphate. D-Ribulose 5-phosphate <=> D-Xylulose 5-phosphate (R01529, EC 5.1.3.1). Catalysed by ribulose-phosphate 3-epimerase: rpe (IBG28_15795).
(14) D-Ribulose 5-phosphate => D-Ribulose 1,5-bisphosphate. Reaction R01523. No gene is listed for this step.

## C4-dicarboxylic acid cycle, phosphoenolpyruvate carboxykinase type (module M00170, partly present)
(1) Phosphoenolpyruvate => Oxaloacetate. Orthophosphate + Oxaloacetate <=> H2O + Phosphoenolpyruvate + CO2 (R00345, EC 4.1.1.31). Catalysed by phosphoenolpyruvate carboxylase: ppc (IBG28_05075).
(2) Oxaloacetate <=> L-Aspartate. Reaction R00355. No gene is listed for this step.
(3) L-Aspartate <=> Oxaloacetate. Reaction R00355. No gene is listed for this step.
(4) Oxaloacetate => Phosphoenolpyruvate. ATP + Oxaloacetate <=> ADP + Phosphoenolpyruvate + CO2 (R00341, EC 4.1.1.49). Catalysed by phosphoenolpyruvate carboxykinase (ATP): IBG28_15310.

## Further reactions
(S)-Malate <=> Pyruvate + CO2. (S)-Malate + NADP+ <=> Pyruvate + CO2 + NADPH + H+ (R00216, EC 1.1.1.40). Catalysed by malate dehydrogenase (oxaloacetate-decarboxylating)(NADP+): IBG28_19465.
